Organism: Rattus norvegicus
Source: TargetScanHuman 8.0
Method: default predictions from seed matches in 3' UTRs; a lower score predicts stronger repression; sites lie in this species' sequence aligned to the human 3' UTR, and genes are matched by the human symbol

Cumulative weighted context++ score -0.4 or lower (20):
- AL590483.1
- Azin1 (antizyme inhibitor 1)
- Bcl2 (BCL2, apoptosis regulator)
- C21orf91
- Doc2a (double C2 domain alpha)
- Gem (GTP binding protein overexpressed in skeletal muscle)
- Kcnmb2 (potassium calcium-activated channel subfamily M regulatory beta subunit 2)
- Kcnq4 (potassium voltage-gated channel subfamily Q member 4)
- Kctd9 (potassium channel tetramerization domain containing 9)
- Klf5 (KLF transcription factor 5)
- LHFP
- Lrrc57 (leucine rich repeat containing 57)
- Mpped2 (metallophosphoesterase domain containing 2)
- Nbea (neurobeachin)
- Nrg3 (neuregulin 3)
- Rab2b (RAB2B, member RAS oncogene family)
- Rab7a (RAB7A, member RAS oncogene family)
- Tceal1 (transcription elongation factor A like 1)
- Tmsb4x (thymosin beta 4, X-linked)
- Vstm2a (V-set and transmembrane domain containing 2A)

Score from -0.4 to -0.2 (62):
Rab21, Brinp1, Tmem231, Paxbp1, Kif7, Dars1, Stimate, Wwp1, Syn1, Spesp1, Sim1, Bmpr1a, Xylt2, Sbno2, Bmal1, Mbtps1, Rtl3, Cap1, Sirt1, Iglon5, Ss18, Ptbp1, Vezf1, Rpl22, Gnai1,
Pcdh8, Ntf3, Hoxa11, RP11-770J1.4, Dpp4, Prkab2, Vash2, Kank4, Pip4p2, Tbx3, Ammecr1, Pcdhgc5, Peli1, Fnbp4, Ube2w, Mfhas1, Mpc1, Srsf10, Grhl3, Dpp6, Btg3, Apbb2, Otx2, Yipf6, Cpeb2,
Prrc1, Plpp7, USP6, Pura, Phf3, Stt3a, Ing2, Gphn, Pfn2, Kcnh7, Fbxo33, Pdp1

Score weaker than -0.2, or not scored (442):
Abhd13, AC002451.1, AC012123.1, Acap3, Acot13, Acsl6, Actn4, Acvr1b, Acvr1c, Adam19, Adamts8, Add1, Adgra2, Ago1, Aida, Akt3, Alg14, Ank1, Ank2, Ap5m1, Apc, Appbp2, Arih1, Arl5b, Armc8,
Arnt, Asb7, Atad2b, Atp11a, Atp2b2, Atp2b4, Atp2c1, Auts2, Azi2, Azin2, B3gat2, Bach2, Bag4, Bend4, Bnc2, Bpnt2, Bptf, Brd4, Bsn, Btbd7, C11orf87, C14orf28, C1h6orf120, C20orf112, C2cd2,
C3orf14, C3orf70, C6orf106, C8orf44-SGK3, C9orf40, Cabp7, Cacna1c, Cadm2, Caln1, Camk2a, Capn15, Caprin1, Ccdc50, Ccnd2, Ccnt1, Ccser2, Cdh10, Cdh4, Cdh6, Cdk19, Cdyl2, Celf6, Cep97, Cfl2, Chic1,
Chrm2, Cib2, Cilk1, Ckap4, Clcn5, Cnnm2, Cntn4, Cntn5, Cpsf2, Crot, Crtc1, Cyth3, Daam1, Dact1, Dagla, Dcaf5, Dcc, Dct, Ddit4, Desi2, Dlgap4, Dmd, Dnajb4, Dock9, Dot1l,
Dpy19l1, Dtna, Dtx3, Dusp3, Dvl3, Dyrk2, E2f3, Ebf1, Eeig1, Efhd2, Efna3, Elf2, Elk4, Ell2, Eloc, Epha4, Ephb2, Eri2, Ero1b, Etnk1, Etv1, Fam168a, Fam168b, Fam177a1, Fat3,
Faxc, Fbxo28, Fbxo45, Fhip2a, Flrt2, Foxj3, Foxo3, Frmd5, Furin, Fxr1, Fzd3, Gab1, Gabra4, Gabrb3, Galnt3, Gan, Gdf6, Gfpt2, Gjd2, Glce, Gpat4, Gpc6, Gpr4, Grid2, Grik2,
Grik3, Grik4, H3f3b, Hcfc2, Hcn1, Hdlbp, Hectd2, Hecw1, Hecw2, Hey2, Hipk2, Homer1, Hoxc12, Hoxc8, Htr1f, Iffo2, Igf1r, Igfbp3, Ikzf1, Ino80d, Ipo7, Iqck, Irs2, Jak1, Jakmip3,
Jph3, Kcna4, Kcna6, Kcnb1, Kcnc3, Kcnc4, Kcnd1, Kcnk10, Kcnk12, Kcnk3, Kcnq3, Kdm2b, Kdm5b, Kdm7a, Kdsr, KIAA1522, Kiaa1549, KIAA2018, Klf13, Klf3, Klf7, Klhl3, Klhl5, Kmt2e, Kmt5b,
Kpna3, Kpna4, Kpna5, Kras, Lamc1, Ldlrad4, Lhx1, Lin54, Lnpep, Lyst, Map2k6, Mapk1, Mapk1ip1l, Mapk6, Marchf9, Mbtd1, Mdn1, Me1, Med13l, Mef2c, Mfn1, Mims2, Mios, Mitf, Mknk2,
Msi2, Mtdh, Mtf1, Mycbp, Mycl, Myef2, Myh3, Myo5a, Naa50, Napg, Nav1, Ncam2, Ndst4, Ndufb9, Nebl, Nek9, Neurod2, Neurod4, Nfasc, Nfatc2, Nfatc3, Nfia, Nfic, Niban2, Nlgn1,
Nmnat2, Nmt2, Npas3, Nrep, Nudt4, Orc6, Otud4, Otud7a, Otud7b, Palm2akap2, Pank1, Pappa, Pax2, Pcdha1, Pcdha10, Pcdha11, Pcdha12, Pcdha13, Pcdha2, Pcdha3, Pcdha4, Pcdha5, Pcdha6, Pcdha7, Pcdha8,
Pcdha9, Pcdhac1, Pcdhac2, Pcdhga1, Pcdhga10, Pcdhga11, Pcdhga12, Pcdhga2, Pcdhga3, Pcdhga4, Pcdhga5, Pcdhga6, Pcdhga7, Pcdhga8, Pcdhga9, Pcdhgb1, Pcdhgb2, PCDHGB3, Pcdhgb6, Pcdhgb7, Pcdhgc3, PCDHGC4, Pcyt1b, Pde10a, Pde7a,
Pds5a, Pdyn, Phf13, Phkb, Pianp, Piga, Pik3r1, Pknox2, Plcxd3, Plekha3, Plekha6, Plekhm1, Pou6f2, Ppm1h, Ppp1r12b, Prdm16, Prkar2b, Prox1, Psd3, Ptgfrn, Ptpn3, Purg, Pxdn, Qtman, Rab11fip2,
Rad51d, Rad54l2, Rai14, Ranbp2, Rap2c, Rasa1, Rasgrf2, Raver2, Rbm26, Rbms2, Rcor1, Rest, Rgs17, Rictor, Rnf26, Robo2, Ror1, Rorb, RP11-1055B8.7, Rps6ka5, Rtn4rl1, Samd12, Sar1b, Satb1, Scml2,
Scn5a, Scrt2, Sema4f, Sema4g, Senp7, Serbp1, Sertad2, Sestd1, Sfmbt1, Sgip1, Sgk3, Sgms2, Sh3bp4, Sh3kbp1, Shprh, Sigmar1, Simc1, Ski, Slain2, Slc44a1, Slc4a4, Slc7a14, Smarcd2, Smurf1, Sntb1,
Sntb2, Socs5, Sorl1, Sp3, Sp8, Sphk2, Spred1, Sptbn4, Ssbp3, Stk4, Strn, Stxbp5l, Sun2, Syncrip, Tacc1, Tbc1d19, Tbc1d30, Tbr1, Tenm1, Tesk2, Thap2, Tlcd4, Tlr4, Tmem170b, Tmem64,
Tp53inp2, Tpcn1, Trpc4, Ttc28, Ttyh3, Tusc3, Txlng, Ube2g1, Ube2k, Ube2z, Ubfd1, Ubn2, Unc5a, Unc5c, Unc80, Unkl, Vamp2, Vldlr, Wdr72, Wnk3, Wrnip1, Xkr4, Xkr7, Xylt1, Yaf2,
Yipf2, Zbtb10, Zbtb20, Zbtb26, Zbtb34, Zc3h12c, Zc3h15, Zcchc14, Zcchc24, Zdhhc1, Zdhhc2, Zfp521, Zfp652, Zfp703, Zmiz1, Znrf2, Zzef1

microRNA family: miR-448-3p (seed UGCAUAU)
Members: rno-miR-448-3p UUGCAUAUGUAGGAUGUCCCA
